LPS core biosynthesis in Rhodopirellula maiorica SM1

Class: Bacterial outer membrane biogenesis. Proteins placed by automatic annotation (unreviewed entries).

Member: lipid IVA 3-deoxy-D-manno-octulosonic acid transferase (EC 2.4.99.12). Genes: RMSM_07633 (M5RN89)
  lipid IVA (E. coli) + CMP-3-deoxy-beta-D-manno-octulosonate = alpha-Kdo-(2->6)-lipid IVA (E. coli) + CMP + H(+) [RHEA:28066]
